EMBL GEMs Bizionia echini DSM 23925: Membrane Metabolism
Organism: Bizionia echini DSM 23925
10 reactions.
The model file names no subsystems; reactions are grouped by the subsystem or pathway that their identifiers have in BiGG, VMH, KEGG or MetaCyc, so a group may be only a fragment of its pathway.

reaction | equation | compartment | EC | gene rule | PMID
FASm220 | 3 H+ + (S)-Methylmalonyl-CoA + 2 NADPH + Arachidic acid → CO2 + CoA + H2O + 2 NADP+ + Methyl behenic acid | cytosol | - | - | -
FASm240 | 3 H+ + (S)-Methylmalonyl-CoA + 2 NADPH + Methyl behenic acid → CO2 + CoA + H2O + 2 NADP+ + Dimethyl lignoceric acid | cytosol | - | - | -
FASm260 | 3 H+ + (S)-Methylmalonyl-CoA + 2 NADPH + Dimethyl lignoceric acid → CO2 + CoA + H2O + 2 NADP+ + Tri-methyl hexacosanoate | cytosol | - | - | -
FASm280 | 3 H+ + (S)-Methylmalonyl-CoA + 2 NADPH + Tri-methyl hexacosanoate → CO2 + CoA + H2O + 2 NADP+ + Tetra-methyl octacosanoate | cytosol | - | - | -
PDIMAS | 2 H+ + 2 Tetra-methyl octacosanoate + Phthiocerol A → 2 H2O + Phthiocerol dimycocerosate A (Mtb) | cytosol | - | - | -
GGLUCT2 | 5 L Glutamyl L alanine → L-Alanine + 5-Oxoproline | cytosol | - | - | -
PREPTHS | 14 H+ + 2 Malonyl-CoA + 2 (S)-Methylmalonyl-CoA + 10 NADPH + Eicosanoyl-ACP (n-C20:0) → 2 CO2 + 4 CoA + 5 H2O + 10 NADP+ + Phthiocerol precursor bound ACP | cytosol | - | - | -
PREPHACPH | H2O + Phthiocerol precursor bound ACP → Acyl carrier protein + H+ + Phthiocerol precursor | cytosol | - | - | -
PHTHDLS | H+ + Phthiocerol precursor → CO2 + Phthiodolone | cytosol | - | - | -
PHTHS | S-Adenosyl-L-methionine + NADPH + Phthiodolone → S-Adenosyl-L-homocysteine + NADP+ + Phthiocerol A | cytosol | - | - | -